One subsystem of EMBL GEMs Thermanaerovibrio velox DSM 12556, a genome-scale metabolic model of Thermanaerovibrio velox DSM 12556: 11 reactions and 7 genes.
The model file names no subsystems; reactions are grouped by the subsystem or pathway that their identifiers have in BiGG, VMH, KEGG or MetaCyc, so a group may be only a fragment of its pathway.

1. Alkaline phosphatase  Dihydroneopterin, EC 3.1.3.1
   2-Amino-4-hydroxy-6-(erythro-1,2,3-trihydroxypropyl)dihydropteridine triphosphate + 3 H2O => Dihydroneopterin + 2 H+ + 3 Phosphate  (cytosol)
   Genes: WP_040825435.1

2. Formimidoyltransferase cyclodeaminase reversible, EC 4.3.1.4
   2 H+ + 5forthf c => 5,10-Methenyltetrahydrofolate + Ammonium  (cytosol)

3. Methenyltetrahydrofolate cyclohydrolase, EC 3.5.4.9
   H2O + 5,10-Methenyltetrahydrofolate <=> 10-Formyltetrahydrofolate + H+  (cytosol)
   Genes: WP_006583339.1 or WP_006583535.1 or WP_006583599.1

4. Methylenetetrahydrofolate dehydrogenase (NADP), EC 1.5.1.5
   5,10-Methylenetetrahydrofolate + NADP+ <=> 5,10-Methenyltetrahydrofolate + NADPH  (cytosol)
   Genes: WP_006583599.1

5. Glycolaldehyde dehydrogenase, EC 1.2.1.21
   Glycolaldehyde + H2O + NAD+ => Glycolate + 2 H+ + NADH  (cytosol)

6. Formimidoyltransferase cyclodeaminase, EC 4.3.1.4
   L-Glutamate + 5forthf c <=> H+ + 5,6,7,8-Tetrahydrofolate + N-Formimidoyl-L-glutamate  (cytosol)
   Genes: WP_006583537.1

7. Formate-tetrahydrofolate ligase, EC 6.3.4.3
   ATP + Formate + 5,6,7,8-Tetrahydrofolate => 10-Formyltetrahydrofolate + ADP + Phosphate  (cytosol)
   Genes: WP_006583339.1 or WP_006583599.1

8. 2-amino-4-hydroxy-6-hydroxymethyldihydropteridine diphosphokinase
   ATP + 2 Amino 4 hydroxy 6 hydroxymethyl 7 8 dihydropteridine => AMP + H+ + 2 Amino 4 hydroxy 6 hydroxymethyl 7 8 dihydropteridine diphosphate  (cytosol)
   Genes: WP_006583798.1

9. Dihydropteroate synthase, EC 2.5.1.15
   4-Aminobenzoate + 2 Amino 4 hydroxy 6 hydroxymethyl 7 8 dihydropteridine diphosphate => Dihydropteroate + Diphosphate  (cytosol)
   Genes: WP_006583797.1

10. Methylenetetrahydrofolate dehydrogenase  NAD, EC 1.5.1.15
   5,10-Methylenetetrahydrofolate + NAD+ => 5,10-Methenyltetrahydrofolate + NADH  (cytosol)
   Genes: WP_006583599.1

11. 5 10 methylenetetrahydrofolatereductase  NADPH, EC 1.5.1.20
   2 H+ + 5,10-Methylenetetrahydrofolate + NADPH => 5-Methyltetrahydrofolate + NADP+  (cytosol)

Genes: WP_040825435.1, WP_006583797.1, WP_006583339.1, WP_006583599.1, WP_006583537.1, WP_006583798.1, WP_006583535.1

Subsystem: Folate Metabolism